Nucleotide Metabolism in Streptomyces davawensis JCM 4913
Subsystem of EMBL GEMs Streptomyces davawensis JCM 4913, a genome-scale metabolic model of Streptomyces davawensis JCM 4913. It holds 3 reactions and 4 genes.
The model file names no subsystems; reactions are grouped by the subsystem or pathway that their identifiers have in BiGG, VMH, KEGG or MetaCyc, so a group may be only a fragment of its pathway.

1. Adenylate kinase (Inorganic triphosphate), EC 2.7.4.3
   AMP + Inorganic triphosphate <-> ADP + Diphosphate  (cytosol)
   Genes: WP_015658454.1

2. CTP synthase  NH3, EC 6.3.4.2
   ATP + Ammonium + UTP -> ADP + CTP + 2 H+ + Phosphate  (cytosol)
   Genes: WP_015657045.1 or WP_015661482.1

3. 5-Methylcytosine aminohydrolase, EC 3.5.4.1
   H+ + H2O + 5-Methylcytosine <-> Ammonium + Thymine  (cytosol)
   Genes: WP_015659391.1

Genes: WP_015658454.1, WP_015657045.1, WP_015661482.1, WP_015659391.1